Steroid biosynthesis in Callaeas wilsoni

Class: Lipid metabolism. Proteins placed by automatic annotation (unreviewed entries).

Other members. Genes: Cyp17a1 (CALWIL_R01145, A0A7L4KT70)
